RNA biosynthesis > RNA polymerase II-dependent transcription > transcription co-activation > MEDIATOR complex > head module > component MED22
Citrus clementina, MapMan bin assignment (PLAZA 5.0)

Identifier: 15.3.4.4.1.8
Parent bin: RNA biosynthesis > RNA polymerase II-dependent transcription > transcription co-activation > MEDIATOR complex > head module

Genes assigned to this bin (1):
- LOC18048761 (mediator of RNA polymerase II transcription subunit 22b)
